GDP-L-fucose biosynthesis via de novo pathway in Vulpes vulpes

Class: Nucleotide-sugar biosynthesis. Proteins placed by automatic annotation (unreviewed entries).

Sub-pathway: GDP-L-fucose from GDP-alpha-D-mannose
Step 2 of 2: GDP-L-fucose synthase (EC 1.1.1.271). Genes: GFUS (A0A3Q7RCM1)
  GDP-beta-L-fucose + NADP(+) = GDP-4-dehydro-alpha-D-rhamnose + NADPH + H(+) [RHEA:18885]
